Organism: Actinomadura syzygii. Proteins placed by automatic annotation (unreviewed entries).

Sub-pathway: UDP-N-acetyl-alpha-D-glucosamine from N-acetyl-alpha-D-glucosamine 1-phosphate
Step 1 of 1: UDP-N-acetylglucosamine diphosphorylase (EC 2.7.7.23); glucosamine-1-phosphate N-acetyltransferase (EC 2.3.1.157). Genes: glmU (FXF65_22925, A0A5D0U8H7)
  N-acetyl-alpha-D-glucosamine 1-phosphate + UTP + H(+) = UDP-N-acetyl-alpha-D-glucosamine + diphosphate [RHEA:13509]
  alpha-D-glucosamine 1-phosphate + acetyl-CoA = N-acetyl-alpha-D-glucosamine 1-phosphate + CoA + H(+) [RHEA:13725]

Pathway: UDP-N-acetyl-alpha-D-glucosamine biosynthesis (nucleotide-sugar biosynthesis) in Actinomadura syzygii.
